Organism: Chlamydomonas reinhardtii

Inferred computationally, by protein orthology, from the curated rice pathway; names of forms and residue numbers follow that pathway's proteins.

Steps:

1. (22alpha)-hydroxy-campest-4-en-3-one+NADPH->(22alpha)-hydroxy-5alpha-campestan-3-one+NADP+
Inputs: (22alpha)-hydroxy-campest-4-en-3-one + NADPH + H+
Outputs: (22alpha)-hydroxy-5alpha-campestan-3-one + NADP+
Takes place in: cytosol
Catalyst: 3-oxo-5-alpha-steroid 4-dehydrogenase, 3-oxo-5-alpha-steroid 4-dehydrogenase activity (EC 1.3.99.5)
Where:
  (22alpha)-hydroxy-campest-4-en-3-one = (22S)-22-hydroxycampest-4-en-3-one
  (22alpha)-hydroxy-5alpha-campestan-3-one = (5alpha,22S,24R)-22-hydroxyergostan-3-one
  3-oxo-5-alpha-steroid 4-dehydrogenase = any of CHLRE_14g615050v5, CHLRE_17g720950v5

Genes (2): CHLRE_14g615050v5, CHLRE_17g720950v5

Name of the pathway: Brassinosteroid biosynthesis II
Plant Reactome R-CRE-1119456; GO: brassinosteroid biosynthetic process (GO:0016132)

Part of: Hormone signaling, transport, and metabolism